Secondary metabolism > terpenoids > cycloartenol biosynthesis > squalene synthase
Quercus lobata, MapMan bin assignment (PLAZA 5.0)

Identifier: 9.1.5.1
Parent bin: Secondary metabolism > terpenoids > cycloartenol biosynthesis

Genes assigned to this bin (1):
- LOC115968189 (squalene synthase 1-like)
